Lipoprotein biosynthesis (N-acyl transfer) in Cellvibrio japonicus Ueda107

Class: Protein modification. Proteins placed by automatic annotation (unreviewed entries).

Member: apolipoprotein N-acyltransferase (EC 2.3.1.269). Genes: cutE (CJA_1635, B3PER1)
  N-terminal S-1,2-diacyl-sn-glyceryl-L-cysteinyl-[lipoprotein] + a glycerophospholipid = N-acyl-S-1,2-diacyl-sn-glyceryl-L-cysteinyl-[lipoprotein] + a 2-acyl-sn-glycero-3-phospholipid + H(+) [RHEA:48228]
